EMBL GEMs Chryseobacterium hispalense DSM 25574: Nucleotide Metabolism
Organism: Chryseobacterium hispalense DSM 25574
4 reactions and 4 genes.
The model file names no subsystems; reactions are grouped by the subsystem or pathway that their identifiers have in BiGG, VMH, KEGG or MetaCyc, so a group may be only a fragment of its pathway.

reaction | equation | compartment | EC | gene rule | PMID
Adenylate kinase (Inorganic triphosphate) | AMP + Inorganic triphosphate ⇌ ADP + Diphosphate | cytosol | 2.7.4.3 | WP_029296748.1 | -
CMP deaminase | CMP + H+ + H2O → Ammonium + UMP | cytosol | 3.5.4.12 | WP_029296420.1 | -
CTP synthase  NH3 | ATP + Ammonium + UTP → ADP + CTP + 2 H+ + Phosphate | cytosol | 6.3.4.2 | WP_029295732.1 | -
5-Methylcytosine aminohydrolase | H+ + H2O + 5-Methylcytosine ⇌ Ammonium + Thymine | cytosol | 3.5.4.1 | WP_029298150.1 | -

Genes: WP_029296748.1, WP_029296420.1, WP_029295732.1, WP_029298150.1